AGORA2 Veillonella sp 3 1 44: Alanine and aspartate metabolism
Organism: Veillonella sp 3 1 44
7 reactions and 10 genes.

1. Alanine Racemase (ALAR), EC 5.1.1.1
   L-alanine ⇌ D-alanine  (cytosol)
   Genes: 457416.3.1466.peg

2. D-alanine--D-alanine ligase (EC 6.3.2.4) (ALAALA)
   2 D-alanine + ATP → ADP + D-Alanyl-D-alanine + H+ + phosphate  (cytosol)
   Genes: 457416.3.peg.499

3. L-Asparagine Amidohydrolase / Cyanoamino Acid Metabolism / Nitrogen Metabolism Ec:3.5.1.1 Ec:3.5.1.38 (r0127)
   L-asparagine + H2O → L-aspartate + Ammonium  (cytosol)
   Genes: 457416.3.1501_15.peg

4. Argininosuccinate Synthase (ARGSS), EC 6.3.4.5
   L-aspartate + ATP + L-citrulline → AMP + N(omega)-(L-Arginino)succinate + H+ + Diphosphate  (cytosol)
   Genes: 457416.3.1082_23.peg

5. Argininosuccinate Lyase (ARGSL), EC 4.3.2.1
   N(omega)-(L-Arginino)succinate ⇌ L-arginine + Fumarate  (cytosol)
   Genes: 457416.3.1083_26.peg or 457416.3.866_25.peg or 457416.3.909_25.peg

6. L-aspartase (ASPT), EC 4.3.1.1
   L-aspartate → Fumarate + Ammonium  (cytosol)
   Genes: 457416.3.peg.1144 or 457416.3.peg.514

7. Aspartate Transaminase (ASPTA), EC 2.6.1.1
   2-Oxoglutarate + L-aspartate ⇌ L-glutamate + Oxaloacetate  (cytosol)
   Genes: 457416.3.493.peg

Genes: 457416.3.peg.499, 457416.3.1466.peg, 457416.3.1083_26.peg, 457416.3.866_25.peg, 457416.3.909_25.peg, 457416.3.1082_23.peg, 457416.3.peg.1144, 457416.3.peg.514, 457416.3.493.peg, 457416.3.1501_15.peg